Metabolic network rhea_ENTFA of Enterococcus faecalis (strain ATCC 700802 / V583): one group of reactions.

- ADP + H(+) + phosphate <=> ATP + H2O [generic compartment 1]. Genes: EF_1113 or EF_0067

Group: Isomerases: isomerases altering macromolecular conformation (EC 5.6)
